Organism: Streptomyces gilvosporeus. Proteins placed by automatic annotation (unreviewed entries).

Sub-pathway: heme O from protoheme
Step 1 of 1: heme o synthase (EC 2.5.1.141). Genes: ctaB (B1H19_11605, A0A1V0U2B7)
  heme b + (2E,6E)-farnesyl diphosphate + H2O = Fe(II)-heme o + diphosphate [RHEA:28070]

Pathway: heme O biosynthesis (porphyrin-containing compound metabolism) in Streptomyces gilvosporeus.
